Riboflavin biosynthesis in Alloprevotella rava F0323

Class: Cofactor biosynthesis. Proteins placed by automatic annotation (unreviewed entries).

Sub-pathway: 2-hydroxy-3-oxobutyl phosphate from D-ribulose 5-phosphate
Step 1 of 1: 3,4-dihydroxy-2-butanone-4-phosphate synthase (EC 4.1.99.12); GTP cyclohydrolase II (EC 3.5.4.25). Genes: ribBA (HMPREF9332_01048, G5GBU7)
  D-ribulose 5-phosphate = (2S)-2-hydroxy-3-oxobutyl phosphate + formate + H(+) [RHEA:18457]
  GTP + 4 H2O = 2,5-diamino-6-hydroxy-4-(5-phosphoribosylamino)-pyrimidine + formate + 2 phosphate + 3 H(+) [RHEA:23704]

Sub-pathway: 5-amino-6-(D-ribitylamino)uracil from GTP
Step 2 of 4: diaminohydroxyphosphoribosylaminopyrimidine deaminase (EC 3.5.4.26); 5-amino-6-(5-phosphoribosylamino)uracil reductase (EC 1.1.1.193). Genes: HMPREF9332_01452 (G5GCZ8)
  2,5-diamino-6-hydroxy-4-(5-phosphoribosylamino)-pyrimidine + H2O + H(+) = 5-amino-6-(5-phospho-D-ribosylamino)uracil + NH4(+) [RHEA:21868]
  5-amino-6-(5-phospho-D-ribitylamino)uracil + NADP(+) = 5-amino-6-(5-phospho-D-ribosylamino)uracil + NADPH + H(+) [RHEA:17845]

Sub-pathway: riboflavin from 2-hydroxy-3-oxobutyl phosphate and 5-amino-6-(D-ribitylamino)uracil
Step 1 of 2: 6,7-dimethyl-8-ribityllumazine synthase (EC 2.5.1.78). Genes: ribH (HMPREF9332_00287, G5G9N6)
  (2S)-2-hydroxy-3-oxobutyl phosphate + 5-amino-6-(D-ribitylamino)uracil = 6,7-dimethyl-8-(1-D-ribityl)lumazine + phosphate + 2 H2O + H(+) [RHEA:26152]
